Sulfur metabolism in Lelliottia amnigena
Subsystem of Lelliottia_amnigena_S31_bc31_testmultiplegenomes (TheMEMOLab/SalmonMicrobialGenomeAtlas_SMGA), a genome-scale metabolic model of Lelliottia amnigena. It holds 4 reactions and 12 genes.
The model file names no subsystems; reactions are grouped by the subsystem or pathway that their identifiers have in BiGG, VMH, KEGG or MetaCyc, so a group may be only a fragment of its pathway.

reaction | equation | compartment | EC | gene rule | PMID
R_rxn01416: thiosulfate cyanide sulfurtranserase | Thiosulfate + Hydrogen cyanide <=> H+ + Sulfite + Thiocyanate | cytosol | 2.8.1.1 | (Lelliottia_amnigena_S31_bc31__testmultiplegenomes.RAST.CDS.4187 or Lelliottia_amnigena_S31_bc31__testmultiplegenomes.RAST.CDS.4186) or (Lelliottia_amnigena_S31_bc31__testmultiplegenomes.RAST.CDS.2754 or Lelliottia_amnigena_S31_bc31__testmultiplegenomes.RAST.CDS.2753) | -
R_rxn00623: hydrogen sulfide NADP plus oxidoreductase | 3 H+ + 3 NADPH + Sulfite => 3 H2O + 3 NADP+ + Hydrogen sulfide | cytosol | 1.8.1.2, 1.8.2.2 | (Lelliottia_amnigena_S31_bc31__testmultiplegenomes.RAST.CDS.3702 or Lelliottia_amnigena_S31_bc31__testmultiplegenomes.RAST.CDS.3703) and (Lelliottia_amnigena_S31_bc31__testmultiplegenomes.RAST.CDS.3705 or Lelliottia_amnigena_S31_bc31__testmultiplegenomes.RAST.CDS.3704) | -
R_rxn05239: adenosine 3 5 bisphosphate sulfite oxidized thioredoxin oxidoreductase 3 phosphoadenosine 5 phosphosulfate forming | 3'-Phosphoadenylyl sulfate + Reduced thioredoxin => H+ + Adenosine 3',5'-bisphosphate + Sulfite + Oxidized thioredoxin | cytosol | 1.8.4.8 | Lelliottia_amnigena_S31_bc31__testmultiplegenomes.RAST.CDS.3706 or Lelliottia_amnigena_S31_bc31__testmultiplegenomes.RAST.CDS.2463 | -
R_rxn08468: FMNH2 dependent monooxygenase methanesulfonate | O2 + Reduced FMN + Methanesulfonate => H2O + H+ + FMN + Sulfite + Formaldehyde | cytosol | 1.14.14.34 | Lelliottia_amnigena_S31_bc31__testmultiplegenomes.RAST.CDS.5751 or Lelliottia_amnigena_S31_bc31__testmultiplegenomes.RAST.CDS.5752 | -